PpGpp biosynthesis in Facklamia languida CCUG 37842

Class: Purine metabolism. Proteins placed by automatic annotation (unreviewed entries).

Sub-pathway: ppGpp from GTP
Step 1 of 2: GTP diphosphokinase (EC 2.7.6.5). Genes: HMPREF9708_01260 (H3NK71)
  GTP + ATP = guanosine 3'-diphosphate 5'-triphosphate + AMP [RHEA:22088]

Not placed at a step:
Other members. Genes: HMPREF9708_00328 (H3NHI9), HMPREF9708_00422 (H3NHZ4)
